Organism: Kineobactrum salinum. Proteins placed by automatic annotation (unreviewed entries).

Sub-pathway: L-threonine from L-aspartate
Step 1 of 5: aspartate kinase (EC 2.7.2.4). Genes: G3T16_17805 (A0A6C0U7L3), G3T16_14770 (A0A6C0U7P3)
  L-aspartate + ATP = 4-phospho-L-aspartate + ADP [RHEA:23776]
Step 2 of 5: aspartate-semialdehyde dehydrogenase (EC 1.2.1.11). Genes: asd (G3T16_19590, A0A6C0UB84)
  L-aspartate 4-semialdehyde + phosphate + NADP(+) = 4-phospho-L-aspartate + NADPH + H(+) [RHEA:24284]
Step 3 of 5: homoserine dehydrogenase (EC 1.1.1.3). Genes: G3T16_17150 (A0A6C0U4T5)
  L-homoserine + NAD(+) = L-aspartate 4-semialdehyde + NADH + H(+) [RHEA:15757]
Step 5 of 5: threonine synthase (EC 4.2.3.1). Genes: G3T16_17155 (A0A6C0UAI3)
  O-phospho-L-homoserine + H2O = L-threonine + phosphate [RHEA:10840]

Pathway: L-threonine biosynthesis (amino-acid biosynthesis) in Kineobactrum salinum.
